DTDP-L-rhamnose biosynthesis in Chlorobium limicola

Class: Carbohydrate biosynthesis. Proteins placed by automatic annotation (unreviewed entries).

Member: dTDP-4-dehydrorhamnose 3,5-epimerase (EC 5.1.3.13). Genes: ASB62_03490 (A0A117MQT1)
  dTDP-4-dehydro-6-deoxy-alpha-D-glucose = dTDP-4-dehydro-beta-L-rhamnose [RHEA:16969]
Member: dTDP-4-dehydrorhamnose reductase (EC 1.1.1.133). Genes: ASB62_03485 (A0A101JPT6)
  dTDP-beta-L-rhamnose + NADP(+) = dTDP-4-dehydro-beta-L-rhamnose + NADPH + H(+) [RHEA:21796]
